UDP-N-acetyl-alpha-D-glucosamine biosynthesis in Providencia sneebia DSM 19967

Class: Nucleotide-sugar biosynthesis. Proteins placed by automatic annotation (unreviewed entries).

Sub-pathway: UDP-N-acetyl-alpha-D-glucosamine from N-acetyl-alpha-D-glucosamine 1-phosphate
Step 1 of 1: UDP-N-acetylglucosamine diphosphorylase (EC 2.7.7.23); glucosamine-1-phosphate N-acetyltransferase (EC 2.3.1.157). Genes: glmU (OO7_01781, K8WLB8)
  N-acetyl-alpha-D-glucosamine 1-phosphate + UTP + H(+) = UDP-N-acetyl-alpha-D-glucosamine + diphosphate [RHEA:13509]
  alpha-D-glucosamine 1-phosphate + acetyl-CoA = N-acetyl-alpha-D-glucosamine 1-phosphate + CoA + H(+) [RHEA:13725]
